Osmoregulated periplasmic glucan (OPG) biosynthesis in Lysobacter antibioticus

Class: Glycan metabolism. Proteins placed by automatic annotation (unreviewed entries).

Other members. Genes: LA76x_3559 (A0A0S2FDP9), opgD (LA76x_4890, A0A0S2FHP4)
